A KEGG organism pathway
Organism: Dermacoccus abyssi (Prokaryotes > Bacteria > Actinomycetota > Dermacoccus)
The steps and any description are KEGG's general ones. This genome's genes are matched to them by orthology.

[Reaction sequence 1]
1. Pyruvate + Thiamin diphosphate => 2-(alpha-Hydroxyethyl)thiamine diphosphate. Pyruvate + Thiamin diphosphate <=> 2-(alpha-Hydroxyethyl)thiamine diphosphate + CO2 (R00014, EC 1.2.4.1). Catalysed by pyruvate dehydrogenase E1 component: aceE (FV141_08090).
2. 2-(alpha-Hydroxyethyl)thiamine diphosphate + Enzyme N6-(lipoyl)lysine <=> [Dihydrolipoyllysine-residue acetyltransferase] S-acetyldihydrolipoyllysine + Thiamin diphosphate (R03270, EC 1.2.4.1). Catalysed by pyruvate dehydrogenase E1 component: aceE.
3. [Dihydrolipoyllysine-residue acetyltransferase] S-acetyldihydrolipoyllysine <=> Acetyl-CoA + Enzyme N6-(dihydrolipoyl)lysine. Acetyl-CoA + Enzyme N6-(dihydrolipoyl)lysine <=> CoA + [Dihydrolipoyllysine-residue acetyltransferase] S-acetyldihydrolipoyllysine (R02569, EC 2.3.1.12). Catalysed by pyruvate dehydrogenase E2 component (dihydrolipoyllysine-residue acetyltransferase): sucB (FV141_05355).
Alternative to steps 1-3: Pyruvate => Acetyl-CoA. Pyruvate + CoA + NAD+ <=> Acetyl-CoA + CO2 + NADH + H+ (R00209, EC 1.2.1.104). Catalysed by pyruvate dehydrogenase E1 component: aceE; dihydrolipoyl dehydrogenase: lpdA (FV141_07900); pyruvate dehydrogenase E2 component (dihydrolipoyllysine-residue acetyltransferase): sucB.
4. Enzyme N6-(dihydrolipoyl)lysine <=> Enzyme N6-(lipoyl)lysine. Enzyme N6-(dihydrolipoyl)lysine + NAD+ <=> Enzyme N6-(lipoyl)lysine + NADH + H+ (R07618, EC 1.8.1.4). Catalysed by dihydrolipoyl dehydrogenase: lpdA.

[Reaction sequence 2]
1. Acetyl-CoA <=> Acetyl phosphate. Acetyl-CoA + Orthophosphate <=> CoA + Acetyl phosphate (R00230, EC 2.3.1.8). Catalysed by phosphate acetyltransferase: FV141_01510.
2. Acetyl phosphate <=> Acetate. ATP + Acetate <=> ADP + Acetyl phosphate (R00315, EC 2.7.2.1). Catalysed by acetate kinase: FV141_01515.

[Reaction sequence 3]
1. Phosphoenolpyruvate + CO2 => Oxaloacetate. Orthophosphate + Oxaloacetate <=> H2O + Phosphoenolpyruvate + CO2 (R00345, EC 4.1.1.31). Catalysed by phosphoenolpyruvate carboxylase: FV141_02325.
2. Oxaloacetate <=> (S)-Malate. (S)-Malate + NAD+ <=> Oxaloacetate + NADH + H+ (R00342, EC 1.1.1.37). Catalysed by malate dehydrogenase: FV141_03375.

[Further reactions]
Phosphoenolpyruvate => Pyruvate. ATP + Pyruvate <=> ADP + Phosphoenolpyruvate (R00200, EC 2.7.1.40). Catalysed by pyruvate kinase: pyk (FV141_07330).
Acetyl phosphate => Acetate. Acetyl phosphate + H2O <=> Acetate + Orthophosphate (R00317, EC 3.6.1.7). Catalysed by acylphosphatase: FV141_06415.
Acetate <=> Acetyl adenylate. ATP + Acetate <=> Diphosphate + Acetyl adenylate (R00316, EC 6.2.1.1). Catalysed by acetyl-CoA synthetase: FV141_12055, acs (FV141_12180).
Acetyl adenylate <=> Acetyl-CoA. Acetyl adenylate + CoA <=> AMP + Acetyl-CoA (R00236, EC 6.2.1.1). Catalysed by acetyl-CoA synthetase: FV141_12055, acs.
Acetyl-CoA => Acetoacetyl-CoA. 2 Acetyl-CoA <=> CoA + Acetoacetyl-CoA (R00238, EC 2.3.1.9). Catalysed by acetyl-CoA C-acetyltransferase: FV141_03045, FV141_04310, FV141_10380.
Acetyl-CoA => (S)-Malate. (S)-Malate + CoA <=> Acetyl-CoA + H2O + Glyoxylate (R00472, EC 2.3.3.9). Catalysed by malate synthase: FV141_13095, aceB (FV141_08810).
Pyruvate => Oxaloacetate. ATP + Pyruvate + HCO3- <=> ADP + Orthophosphate + Oxaloacetate (R00344, EC 6.4.1.1). Catalysed by pyruvate carboxylase: FV141_09070.
Pyruvate => Acetate. Pyruvate + Ubiquinone + H2O <=> Acetate + Ubiquinol + CO2 (R03145, EC 1.2.5.1). Catalysed by pyruvate dehydrogenase (quinone): FV141_13425.
Acetyl-CoA => Malonyl-CoA. ATP + Acetyl-CoA + HCO3- <=> ADP + Orthophosphate + Malonyl-CoA (R00742, EC 6.4.1.2). Catalysed by acetyl-CoA carboxylase biotin carboxyl carrier protein: FV141_13820; acetyl-CoA/propionyl-CoA/long-chain acyl-CoA carboxylase, biotin carboxylase, biotin carboxyl carrier protein: FV141_09625; acetyl-CoA/propionyl-CoA carboxylase carboxyl transferase subunit: FV141_08125.
Acetyl-CoA => alpha-Isopropylmalate. alpha-Isopropylmalate + CoA <=> Acetyl-CoA + 3-Methyl-2-oxobutanoic acid + H2O (R01213, EC 2.3.3.13). Catalysed by 2-isopropylmalate synthase: leuA (FV141_08265).
Phosphoenolpyruvate => Pyruvate. Nucleoside triphosphate + Pyruvate <=> NDP + Phosphoenolpyruvate (R02320, EC 2.7.1.40). Catalysed by pyruvate kinase: pyk.
Oxaloacetate <=> Phosphoenolpyruvate. GTP + Oxaloacetate <=> GDP + Phosphoenolpyruvate + CO2 (R00431, EC 4.1.1.32). Catalysed by phosphoenolpyruvate carboxykinase (GTP): FV141_01895.
Oxaloacetate <=> Phosphoenolpyruvate. ITP + Oxaloacetate <=> IDP + Phosphoenolpyruvate + CO2 (R00726, EC 4.1.1.32). Catalysed by phosphoenolpyruvate carboxykinase (GTP): FV141_01895.
(S)-Malate <=> Fumarate. (S)-Malate <=> Fumarate + H2O (R01082, EC 4.2.1.2). Catalysed by fumarate hydratase, class I: FV141_03385; fumarate hydratase, class II: fumC (FV141_03620).
(S)-Malate <=> Oxaloacetate. (S)-Malate + FAD <=> Oxaloacetate + FADH2 (R01257, EC 1.1.5.4). Catalysed by malate dehydrogenase (quinone): mqo (FV141_08200).
(S)-Lactate <=> Pyruvate. (S)-Lactate + NAD+ <=> Pyruvate + NADH + H+ (R00703, EC 1.1.1.27). Catalysed by L-lactate dehydrogenase: FV141_03625.
Ethanol <=> Acetaldehyde. Ethanol + NADP+ <=> Acetaldehyde + NADPH + H+ (R00746, EC 1.1.1.2). Catalysed by alcohol dehydrogenase (NADP+): FV141_13765.
Acetaldehyde <=> Acetate. Acetaldehyde + NADP+ + H2O <=> Acetate + NADPH + H+ (R00711, EC 1.2.1.-). Catalysed by aldehyde dehydrogenase: FV141_00715.
Ethanol <=> Acetaldehyde. Ethanol + NAD+ <=> Acetaldehyde + NADH + H+ (R00754, EC 1.1.1.1). Catalysed by alcohol dehydrogenase, propanol-preferring: adhP (FV141_00710).
(R)-S-Lactoylglutathione => (R)-Lactate. (R)-S-Lactoylglutathione + H2O <=> Glutathione + (R)-Lactate (R01736, EC 3.1.2.6). Catalysed by hydroxyacylglutathione hydrolase: FV141_06190, FV141_13480.
Methylglyoxal => (R)-Lactate. (R)-Lactate <=> Methylglyoxal + H2O (R09796, EC 4.2.1.130). Catalysed by D-lactate dehydratase / protein deglycase: hchA (FV141_02565).

Name of this pathway: Pyruvate metabolism - Dermacoccus abyssi
KEGG pathway day00620
Class: Metabolism > Carbohydrate metabolism

[Modules complete in this genome]
Phosphate acetyltransferase-acetate kinase pathway, acetyl-CoA => acetate (M00579)
CAM (Crassulacean acid metabolism), dark (M00168)
Pyruvate oxidation, pyruvate => acetyl-CoA (M00307)
